Organism: Pandoraea morbifera. Proteins placed by automatic annotation (unreviewed entries).

Sub-pathway: 7,8-diaminononanoate from 8-amino-7-oxononanoate (SAM route)
Step 1 of 1: adenosylmethionine--8-amino-7-oxononanoate transaminase (EC 2.6.1.62). Genes: bioA (PMO31116_01214, A0A5E4T8S1)
  (8S)-8-amino-7-oxononanoate + S-adenosyl-L-methionine = S-adenosyl-4-methylsulfanyl-2-oxobutanoate + (7R,8S)-7,8-diammoniononanoate [RHEA:16861]

Sub-pathway: biotin from 7,8-diaminononanoate
Step 1 of 2: dethiobiotin synthase (EC 6.3.3.3). Genes: bioD (PMO31116_01216, A0A5E4TA72)
  (7R,8S)-7,8-diammoniononanoate + CO2 + ATP = (4R,5S)-dethiobiotin + ADP + phosphate + 3 H(+) [RHEA:15805]
Step 2 of 2: biotin synthase (EC 2.8.1.6). Genes: bioB (PMO31116_01217, A0A5E4T8Z4)
  (4R,5S)-dethiobiotin + (sulfur carrier)-SH + 2 reduced [2Fe-2S]-[ferredoxin] + 2 S-adenosyl-L-methionine = (sulfur carrier)-H + biotin + 2 5'-deoxyadenosine + 2 L-methionine + 2 oxidized [2Fe-2S]-[ferredoxin] [RHEA:22060]

Not placed at a step:
Member: malonyl-[acyl-carrier protein] O-methyltransferase (EC 2.1.1.197). Genes: bioC (PMO31116_01121, A0A5E4T077)
  malonyl-[ACP] + S-adenosyl-L-methionine = malonyl-[ACP] methyl ester + S-adenosyl-L-homocysteine [RHEA:17105]
Member: 8-amino-7-oxononanoate synthase (EC 2.3.1.47). Genes: bioF (PMO31116_01215, A0A5E4T6A6)
  6-carboxyhexanoyl-[ACP] + L-alanine + H(+) = (8S)-8-amino-7-oxononanoate + holo-[ACP] + CO2 [RHEA:42288]

Pathway: biotin biosynthesis (cofactor biosynthesis) in Pandoraea morbifera.
